Wybutosine-tRNA(Phe) biosynthesis in Raphanus sativus

Class: tRNA modification. Proteins placed by automatic annotation (unreviewed entries).

Member: tRNA 4-demethylwyosine synthase (AdoMet-dependent) (EC 4.1.3.44). Genes: LOC108814199 (A0A6J0K2N5), LOC108818191 (A0A6J0KFA2), LOC108831658 (A0A6J0LL53)
  N(1)-methylguanosine(37) in tRNA(Phe) + pyruvate + S-adenosyl-L-methionine = 4-demethylwyosine(37) in tRNA(Phe) + 5'-deoxyadenosine + L-methionine + CO2 + H2O [RHEA:36347]
Member: tRNA(Phe) 7-[(3-amino-3-carboxypropyl)-4-demethylwyosine(37)-N(4)]-methyltransferase (EC 2.1.1.282); tRNA(Phe) (4-demethylwyosine(37)-C(7)) aminocarboxypropyltransferase (EC 2.5.1.114). Genes: LOC108846797 (A0A6J0MSS2), LOC108846796 (A0A6J0MV59)
  4-demethyl-7-[(3S)-3-amino-3-carboxypropyl]wyosine(37) in tRNA(Phe) + S-adenosyl-L-methionine = 7-[(3S)-3-amino-3-carboxypropyl]wyosine(37) in tRNA(Phe) + S-adenosyl-L-homocysteine + H(+) [RHEA:36635]
  4-demethylwyosine(37) in tRNA(Phe) + S-adenosyl-L-methionine = 4-demethyl-7-[(3S)-3-amino-3-carboxypropyl]wyosine(37) in tRNA(Phe) + S-methyl-5'-thioadenosine + H(+) [RHEA:36355]
